DCAR_024963 targets
Daucus carota, PlantRegMap

Method: promoter scan with the factor's binding motif, no further support

Genes with the motif in their promoter (59):
DCAR_000946 DCAR_001336 DCAR_001413 DCAR_001786 DCAR_002310 DCAR_002372 DCAR_002759 DCAR_002841 DCAR_004492 DCAR_005051 DCAR_005562 DCAR_006453 DCAR_007072 DCAR_007249 DCAR_007322 DCAR_008127 DCAR_010016 DCAR_010018 DCAR_010101 DCAR_010230 DCAR_011178 DCAR_011736 DCAR_012455 DCAR_012463 DCAR_013426
DCAR_013872 DCAR_013961 DCAR_014698 DCAR_014974 DCAR_015042 DCAR_015046 DCAR_015122 DCAR_015607 DCAR_015877 DCAR_017003 DCAR_017268 DCAR_017384 DCAR_018028 DCAR_018890 DCAR_019042 DCAR_019170 DCAR_019925 DCAR_020883 DCAR_021028 DCAR_021656 DCAR_021883 DCAR_022996 DCAR_024047 DCAR_024419 DCAR_025259
DCAR_025944 DCAR_026354 DCAR_026432 DCAR_028600 DCAR_029723 DCAR_029894 DCAR_029927 DCAR_031482 DCAR_031615
